One subsystem of 1202713.3 (emmamglass/ProbioticsAndWomensHealth), a genome-scale metabolic model of Paenalcaligenes suwonensis: 7 reactions and 3 genes.
The model file names no subsystems; reactions are grouped by the subsystem or pathway that their identifiers have in BiGG, VMH, KEGG or MetaCyc, so a group may be only a fragment of its pathway.
Identifiers like neo:CYG48_16635 are KEGG genes, often of other species, which seem to stand in for this genome's matching genes.

reaction | equation | compartment | EC | gene rule | PMID
2-(2'-methylthio)ethylmalate hydroxymutase | 2-(2'-Methylthio)ethylmalate <-> 3-(2'-Methylthio)ethylmalate | cytosol | 5.4.4.- | neo:CYG48_16635 or phn:PAEH1_02430 | -
2-(3'-methylthio)heptylmalate hydroxymutase | 2-(7'-Methylthio)heptylmalate <-> 3-(7'-Methylthio)heptylmalate | cytosol | 5.4.4.- | neo:CYG48_16635 or phn:PAEH1_02430 | -
2-(3'-methylthio)butylmalate hydroxymutase | 2-(4'-Methylthio)butylmalate <-> 3-(4'-Methylthio)butylmalate | cytosol | 5.4.4.- | neo:CYG48_16635 or phn:PAEH1_02430 | -
2-(3'-methylthio)pentylmalate hydroxymutase | 2-(5'-Methylthio)pentylmalate <-> 3-(5'-Methylthio)pentylmalate | cytosol | 5.4.4.- | neo:CYG48_16635 or phn:PAEH1_02430 | -
2-(3'-methylthio)hexylmalate hydroxymutase | 2-(6'-Methylthio)hexylmalate <-> 3-(6'-Methylthio)hexylmalate | cytosol | 5.4.4.- | neo:CYG48_16635 or phn:PAEH1_02430 | -
2-(3'-methylthio)propylmalate hydroxymutase | 2-(3'-Methylthio)propylmalate <-> 3-(3'-Methylthio)propylmalate | cytosol | 5.4.4.- | neo:CYG48_16635 or phn:PAEH1_02430 | -
L-methionine:2-oxo-acid aminotransferase | 2-Oxo acid + L-Methionine <-> 4-methylthio 2-oxobutyrate + L-Amino acid | cytosol | 2.6.1.-, 2.6.1.88 | afa:UZ73_10920 | -

Genes: neo:CYG48_16635, phn:PAEH1_02430, afa:UZ73_10920

Subsystem: Glucosinolate biosynthesis